Folate Metabolism in Lactobacillus alimentarius DSM 20249
Subsystem of EMBL GEMs Lactobacillus alimentarius DSM 20249, a genome-scale metabolic model of Lactobacillus alimentarius DSM 20249. It holds 9 reactions and 6 genes.
The model file names no subsystems; reactions are grouped by the subsystem or pathway that their identifiers have in BiGG, VMH, KEGG or MetaCyc, so a group may be only a fragment of its pathway.

1. Dihydrofolate reductase (DHFOR2)
   7,8-Dihydrofolate + Nicotinamide adenine dinucleotide phosphate ⇌ Nicotinamide adenine dinucleotide phosphate - reduced + Folate  (cytosol)
   Genes: WP_057739468.1

2. Glycolaldehyde dehydrogenase (GCALDD), EC 1.2.1.21
   Glycolaldehyde + H2O + Nicotinamide adenine dinucleotide → Glycolate + 2 H+ + Nicotinamide adenine dinucleotide - reduced  (cytosol)

3. Methylenetetrahydrofolate dehydrogenase (NADP) (MTHFD), EC 1.5.1.5
   5,10-Methylenetetrahydrofolate + Nicotinamide adenine dinucleotide phosphate ⇌ 5,10-Methenyltetrahydrofolate + Nicotinamide adenine dinucleotide phosphate - reduced  (cytosol)
   Genes: WP_057740090.1

4. Methenyltetrahydrofolate cyclohydrolase (MTHFC), EC 3.5.4.9
   H2O + 5,10-Methenyltetrahydrofolate ⇌ 10-Formyltetrahydrofolate + H+  (cytosol)
   Genes: WP_057739620.1 or WP_057740090.1

5. Tetrahydrofolate aminomethyltransferase (THFAT), EC 2.1.2.10
   H2O + 5,10-Methenyltetrahydrofolate → 5-Formyltetrahydrofolate + H+  (cytosol)
   Genes: WP_057739236.1

6. Aminomethyltransferase (FOMETRi), EC 2.1.2.10
   5-Formyltetrahydrofolate + H+ → H2O + 5,10-Methenyltetrahydrofolate  (cytosol)
   Genes: WP_057740055.1 or WP_083477869.1

7. 5 formethyltetrahydrofolate cyclo ligase (FTHFCL), EC 6.3.3.2
   5-Formyltetrahydrofolate + ATP → ADP + 5,10-Methenyltetrahydrofolate + Phosphate  (cytosol)
   Genes: WP_083477869.1

8. 5-Formyltetrahydrofolate (GLUFT), EC 2.1.2.5
   5-Formyltetrahydrofolate + L-Glutamate + H+ → 5,6,7,8-Tetrahydrofolate + N-Formyl-L-glutamate  (cytosol)

9. Formate-tetrahydrofolate ligase (FTHFLi), EC 6.3.4.3
   ATP + Formate + 5,6,7,8-Tetrahydrofolate → 10-Formyltetrahydrofolate + ADP + Phosphate  (cytosol)
   Genes: WP_057739620.1 or WP_057740090.1